2-deoxy-D-ribose 1-phosphate degradation in Mycoplasma todarodis

Class: Carbohydrate degradation. Proteins placed by automatic annotation (unreviewed entries).

Sub-pathway: D-glyceraldehyde 3-phosphate and acetaldehyde from 2-deoxy-alpha-D-ribose 1-phosphate
Step 2 of 2: deoxyribose-phosphate aldolase (EC 4.1.2.4). Genes: deoC (C4B25_01580, A0A4V2NI42)
  2-deoxy-D-ribose 5-phosphate = D-glyceraldehyde 3-phosphate + acetaldehyde [RHEA:12821]
